A KEGG organism pathway
Organism: Polynucleobacter paludilacus (Prokaryotes > Bacteria > Betaproteobacteria > Polynucleobacter)
Derived from the reference map by orthology, which does not show that the pathway is active here.

## Reaction sequence 1 (genes listed for only part of it)
(1) Tetrahydrofolate <=> 5,10-Methylenetetrahydrofolate. 5,10-Methylenetetrahydrofolate + Glycine + H2O <=> Tetrahydrofolate + L-Serine (R00945, EC 2.1.2.1). Catalysed by glycine hydroxymethyltransferase: AOC06_01455.
(2) 5,10-Methylenetetrahydrofolate <=> 5,10-Methenyltetrahydrofolate. 5,10-Methylenetetrahydrofolate + NADP+ <=> 5,10-Methenyltetrahydrofolate + NADPH (R01220, EC 1.5.1.5). Catalysed by methylenetetrahydrofolate dehydrogenase (NADP+) / methenyltetrahydrofolate cyclohydrolase: folD (AOC06_03770).
(3) 5,10-Methenyltetrahydrofolate <=> 10-Formyltetrahydrofolate. 5,10-Methenyltetrahydrofolate + H2O <=> 10-Formyltetrahydrofolate + H+ (R01655, EC 3.5.4.9). Catalysed by methylenetetrahydrofolate dehydrogenase (NADP+) / methenyltetrahydrofolate cyclohydrolase: folD.
(4) 10-Formyltetrahydrofolate <=> Tetrahydrofolate. Reaction R00943. No gene is listed for this step.

## Further reactions
5-Methyltetrahydrofolate <=> Tetrahydrofolate. 5-Methyltetrahydrofolate + L-Homocysteine <=> Tetrahydrofolate + L-Methionine (R00946, EC 2.1.1.13). Catalysed by 5-methyltetrahydrofolate--homocysteine methyltransferase: metH (AOC06_08275), AOC06_08280.
5,10-Methylenetetrahydrofolate <=> Dihydrofolate. dUMP + 5,10-Methylenetetrahydrofolate <=> Dihydrofolate + dTMP (R02101, EC 2.1.1.45). Catalysed by thymidylate synthase: AOC06_06430.
Dihydrofolate <=> Tetrahydrofolate. Tetrahydrofolate + NAD+ <=> Dihydrofolate + NADH + H+ (R00936, EC 1.5.1.3). Catalysed by dihydrofolate reductase: AOC06_06435.
Dihydrofolate <=> Tetrahydrofolate. Tetrahydrofolate + NADP+ <=> Dihydrofolate + NADPH + H+ (R00939, EC 1.5.1.3). Catalysed by dihydrofolate reductase: AOC06_06435.
5,10-Methylenetetrahydrofolate => 5-Methyltetrahydrofolate. 5-Methyltetrahydrofolate + NAD+ <=> 5,10-Methylenetetrahydrofolate + NADH + H+ (R07168, EC 1.5.1.54). Catalysed by methylenetetrahydrofolate reductase (NADH): metF (AOC06_08365).
5,10-Methenyltetrahydrofolate => Tetrahydrofolate. 5'-Phosphoribosylglycinamide + 5,10-Methenyltetrahydrofolate + H2O <=> 5'-Phosphoribosyl-N-formylglycinamide + Tetrahydrofolate (R04326, EC 2.1.2.2). Catalysed by phosphoribosylglycinamide formyltransferase 1: AOC06_07165.
10-Formyltetrahydrofolate => Tetrahydrofolate. 10-Formyltetrahydrofolate + H2O <=> Formate + Tetrahydrofolate (R00944, EC 3.5.1.10). Catalysed by formyltetrahydrofolate deformylase: purU (AOC06_05870).
10-Formyltetrahydrofolate => Tetrahydrofolate. L-Methionyl-tRNA + 10-Formyltetrahydrofolate <=> Tetrahydrofolate + N-Formylmethionyl-tRNA (R03940, EC 2.1.2.9). Catalysed by methionyl-tRNA formyltransferase: AOC06_06180, AOC06_08740.
10-Formyltetrahydrofolate <=> Tetrahydrofolate. 10-Formyltetrahydrofolate + 5'-Phosphoribosylglycinamide <=> Tetrahydrofolate + 5'-Phosphoribosyl-N-formylglycinamide (R04325, EC 2.1.2.2). Catalysed by phosphoribosylglycinamide formyltransferase 1: AOC06_07165.
10-Formyltetrahydrofolate <=> Tetrahydrofolate. 10-Formyltetrahydrofolate + 1-(5'-Phosphoribosyl)-5-amino-4-imidazolecarboxamide <=> Tetrahydrofolate + 1-(5'-Phosphoribosyl)-5-formamido-4-imidazolecarboxamide (R04560, EC 2.1.2.3). Catalysed by phosphoribosylaminoimidazolecarboxamide formyltransferase / IMP cyclohydrolase: purH (AOC06_07755).
Folate => Tetrahydrofolate. Tetrahydrofolate + 2 NAD+ <=> Folate + 2 NADH + 2 H+ (R00937, EC 1.5.1.3). Catalysed by dihydrofolate reductase: AOC06_06435.
Folate => Tetrahydrofolate. Tetrahydrofolate + 2 NADP+ <=> Folate + 2 NADPH + 2 H+ (R00940, EC 1.5.1.3). Catalysed by dihydrofolate reductase: AOC06_06435.
Folate <=> Dihydrofolate. Dihydrofolate + NAD+ <=> Folate + NADH + H+ (R02235, EC 1.5.1.3). Catalysed by dihydrofolate reductase: AOC06_06435.
Folate <=> Dihydrofolate. Dihydrofolate + NADP+ <=> Folate + NADPH + H+ (R02236, EC 1.5.1.3). Catalysed by dihydrofolate reductase: AOC06_06435.

Name of this pathway: One carbon pool by folate - Polynucleobacter paludilacus
KEGG pathway ppal00670
Class: Metabolism > Metabolism of cofactors and vitamins

## Modules complete in this genome
Tetrahydrofolate biosynthesis, GTP => THF (M00126)
